AQR: predicted functional interactions
Reactome functional interaction network. Organism: Homo sapiens.

AQR has a predicted functional interaction (classifier score) with FRG1 (0.91), LSM2 (0.91), RALY (0.91), SNRPA (0.91), USB1 (0.91), WDR83 (0.94), XRN2 (0.89).